Gut microbiome atlas model msp_1600: D-Glutamine and D-glutamate metabolism
Organism: unclassified Porphyromonas (metagenomic species pangenome msp_1600)
3 reactions.
The model file names no subsystems; reactions are grouped by the subsystem or pathway that their identifiers have in BiGG, VMH, KEGG or MetaCyc, so a group may be only a fragment of its pathway.

reaction | equation | compartment | EC | gene rule | PMID
L-Glutamate racemase | L-Glutamate ⇌ D-Glutamate | cytosol | 5.1.1.3 | - | -
UDP-N-acetylmuramoyl-L-alanine:D-glutamate ligase(ADP-forming) | ATP + D-Glutamate + UDP-N-acetylmuramoyl-L-alanine → ADP + Phosphate + H+ + UDP-N-acetylmuramoyl-L-alanyl-D-glutamate | cytosol | 6.3.2.9 | - | -
UDP-N-acetylmuramate:L-alanine ligase (ADP-forming) | ATP + L-Alanine + UDP-MurNAc → ADP + Phosphate + H+ + UDP-N-acetylmuramoyl-L-alanine | cytosol | 6.3.2.8 | - | -